Pathway: Aminoacyl-tRNA biosynthesis - Apis cerana (Asiatic honeybee)
KEGG pathway acer00970
Organism: Apis cerana (Asiatic honeybee) (Eukaryotes > Animals > Insects > Hymenoptera)
Genes are placed on KEGG's reference pathway by orthology. The organism may not use every step.
Class: Genetic Information Processing > Translation

## Reactions
- L-Tyrosine => L-Tyrosyl-tRNA(Tyr). ATP + L-Tyrosine + tRNA(Tyr) <=> AMP + Diphosphate + L-Tyrosyl-tRNA(Tyr) (R02918, EC 6.1.1.1). Catalysed by tyrosyl-tRNA synthetase: TyrRS-m (107997794), TyrRS (108000972).
- L-Alanine => L-Alanyl-tRNA. ATP + L-Alanine + tRNA(Ala) <=> AMP + Diphosphate + L-Alanyl-tRNA (R03038, EC 6.1.1.7). Catalysed by alanyl-tRNA synthetase: AlaRS-m (108002207), AlaRS (108004192).
- L-Arginine => L-Arginyl-tRNA(Arg). ATP + L-Arginine + tRNA(Arg) <=> AMP + Diphosphate + L-Arginyl-tRNA(Arg) (R03646, EC 6.1.1.19). Catalysed by arginyl-tRNA synthetase: ArgRS (107994691), ArgRS-m (107996647).
- L-Asparagine => L-Asparaginyl-tRNA(Asn). ATP + L-Asparagine + tRNA(Asn) <=> AMP + Diphosphate + L-Asparaginyl-tRNA(Asn) (R03648, EC 6.1.1.22). Catalysed by asparaginyl-tRNA synthetase: AsnRS-m (108002856), AsnRS (107999711).
- L-Asparaginyl-tRNA(Asn) => L-Aspartyl-tRNA(Asn). L-Asparaginyl-tRNA(Asn) + L-Glutamate + Orthophosphate + ADP <=> L-Aspartyl-tRNA(Asn) + L-Glutamine + ATP + H2O (R04212, EC 6.3.5.6). Catalysed by aspartyl-tRNA(Asn)/glutamyl-tRNA(Gln) amidotransferase subunit A: GatA (108002462); aspartyl-tRNA(Asn)/glutamyl-tRNA(Gln) amidotransferase subunit B: GatB (108002545).
- L-Cysteine => L-Cysteinyl-tRNA(Cys). ATP + L-Cysteine + tRNA(Cys) <=> AMP + Diphosphate + L-Cysteinyl-tRNA(Cys) (R03650, EC 6.1.1.16). Catalysed by cysteinyl-tRNA synthetase: CysRS (107993735), CysRS-m (108001421).
- L-Glutamine => Glutaminyl-tRNA. ATP + L-Glutamine + tRNA(Gln) <=> AMP + Diphosphate + Glutaminyl-tRNA (R03652, EC 6.1.1.18). Catalysed by glutaminyl-tRNA synthetase: GlnRS (108003314).
- Glutaminyl-tRNA => L-Glutamyl-tRNA(Gln). Glutaminyl-tRNA + L-Glutamate + Orthophosphate + ADP <=> L-Glutamyl-tRNA(Gln) + L-Glutamine + ATP + H2O (R03905, EC 6.3.5.7). Catalysed by aspartyl-tRNA(Asn)/glutamyl-tRNA(Gln) amidotransferase subunit A: GatA; aspartyl-tRNA(Asn)/glutamyl-tRNA(Gln) amidotransferase subunit B: GatB.
- Glycine => Glycyl-tRNA(Gly). ATP + Glycine + tRNA(Gly) <=> AMP + Diphosphate + Glycyl-tRNA(Gly) (R03654, EC 6.1.1.14). Catalysed by glycyl-tRNA synthetase: GlyRS (107998369).
- L-Histidine => L-Histidyl-tRNA(His). ATP + L-Histidine + tRNA(His) <=> AMP + Diphosphate + L-Histidyl-tRNA(His) (R03655, EC 6.1.1.21). Catalysed by histidyl-tRNA synthetase: HisRS (107992494).
- L-Isoleucine => L-Isoleucyl-tRNA(Ile). ATP + L-Isoleucine + tRNA(Ile) <=> AMP + Diphosphate + L-Isoleucyl-tRNA(Ile) (R03656, EC 6.1.1.5). Catalysed by isoleucyl-tRNA synthetase: IleRS (108002508), IleRS-m (107992571).
- L-Leucine => L-Leucyl-tRNA. ATP + L-Leucine + tRNA(Leu) <=> AMP + Diphosphate + L-Leucyl-tRNA (R03657, EC 6.1.1.4). Catalysed by leucyl-tRNA synthetase: LeuRS (107994969), LeuRS-m (108000678).
- L-Lysine => L-Lysyl-tRNA. ATP + L-Lysine + tRNA(Lys) <=> AMP + Diphosphate + L-Lysyl-tRNA (R03658, EC 6.1.1.6). Catalysed by lysyl-tRNA synthetase, class II: LysRS (107998192).
- L-Methionine => L-Methionyl-tRNA. ATP + L-Methionine + tRNA(Met) <=> AMP + Diphosphate + L-Methionyl-tRNA (R03659, EC 6.1.1.10). Catalysed by methionyl-tRNA synthetase: MetRS (107993527), MetRS-m (108001027).
- L-Methionyl-tRNA + 10-Formyltetrahydrofolate <=> Tetrahydrofolate + N-Formylmethionyl-tRNA (R03940, EC 2.1.2.9). Catalysed by methionyl-tRNA formyltransferase: 107993148.
- L-Phenylalanine => L-Phenylalanyl-tRNA(Phe). ATP + L-Phenylalanine + tRNA(Phe) <=> AMP + Diphosphate + L-Phenylalanyl-tRNA(Phe) (R03660, EC 6.1.1.20). Catalysed by phenylalanyl-tRNA synthetase alpha chain: PheRS-m (108002240), alpha-PheRS (107997114); phenylalanyl-tRNA synthetase beta chain: beta-PheRS (108000852).
- L-Proline => L-Prolyl-tRNA(Pro). ATP + L-Proline + tRNA(Pro) <=> AMP + Diphosphate + L-Prolyl-tRNA(Pro) (R03661, EC 6.1.1.15). Catalysed by prolyl-tRNA synthetase: ProRS-m (107998021); bifunctional glutamyl/prolyl-tRNA synthetase: GluProRS (108000370).
- L-Serine => L-Seryl-tRNA(Ser). ATP + L-Serine + tRNA(Ser) <=> AMP + Diphosphate + L-Seryl-tRNA(Ser) (R03662, EC 6.1.1.11). Catalysed by seryl-tRNA synthetase: 107998620, SerRS (107998983), 107999637, SerRS-m (107992689).
- L-Threonine => L-Threonyl-tRNA(Thr). ATP + L-Threonine + tRNA(Thr) <=> AMP + Diphosphate + L-Threonyl-tRNA(Thr) (R03663, EC 6.1.1.3). Catalysed by threonyl-tRNA synthetase: ThrRS (107995339).
- L-Tryptophan => L-Tryptophanyl-tRNA(Trp). ATP + L-Tryptophan + tRNA(Trp) <=> AMP + Diphosphate + L-Tryptophanyl-tRNA(Trp) (R03664, EC 6.1.1.2). Catalysed by tryptophanyl-tRNA synthetase: TrpRS (107996526), TrpRS-m (107997514).
- L-Valine => L-Valyl-tRNA(Val). ATP + L-Valine + tRNA(Val) <=> AMP + Diphosphate + L-Valyl-tRNA(Val) (R03665, EC 6.1.1.9). Catalysed by valyl-tRNA synthetase: ValRS (107996013), ValRS-m (107997194).
- L-Aspartate => L-Aspartyl-tRNA(Asp). tRNA(Asp) + L-Aspartate + ATP <=> L-Aspartyl-tRNA(Asp) + Diphosphate + AMP (R05577, EC 6.1.1.12). Catalysed by aspartyl-tRNA synthetase: AspRS-m (107992629); aspartyl-tRNA synthetase: AspRS (108000956).
- L-Glutamate => L-Glutamyl-tRNA(Glu). tRNA(Glu) + L-Glutamate + ATP <=> L-Glutamyl-tRNA(Glu) + Diphosphate + AMP (R05578, EC 6.1.1.17). Catalysed by glutamyl-tRNA synthetase: GluRS-m (108002197); bifunctional glutamyl/prolyl-tRNA synthetase: GluProRS.
- L-Serine => L-Seryl-tRNA(Sec). ATP + L-Serine + tRNA(Sec) <=> AMP + Diphosphate + L-Seryl-tRNA(Sec) (R08218, EC 6.1.1.11). Catalysed by seryl-tRNA synthetase: 107998620, SerRS, 107999637, SerRS-m.
- O-Phosphoseryl-tRNA(Sec) => L-Selenocysteinyl-tRNA(Sec). O-Phosphoseryl-tRNA(Sec) + Selenophosphoric acid + H2O <=> L-Selenocysteinyl-tRNA(Sec) + 2 Orthophosphate (R08224, EC 2.9.1.2). Catalysed by O-phospho-L-seryl-tRNASec:L-selenocysteinyl-tRNA synthase: GCS1 (107997996).

## Other genes on the map
- KEH14_t11 (64988616): tRNA-Asp [K14221]
- KEH14_t13 (64988617): tRNA-Gly [K14225]
- KEH14_t06 (64988627): tRNA-Ile [K14227]
- KEH14_t19 (64988633): tRNA-Pro [K14232]
- KEH14_t18 (64988620): tRNA-Thr [K14234]
- KEH14_t09 (64988629): tRNA-Trp [K14235]
